One subsystem of EMBL GEMs Maribacter antarcticus DSM 21422, a genome-scale metabolic model of Maribacter antarcticus DSM 21422: 3 reactions and 4 genes.
The model file names no subsystems; reactions are grouped by the subsystem or pathway that their identifiers have in BiGG, VMH, KEGG or MetaCyc, so a group may be only a fragment of its pathway.

reaction | equation | compartment | EC | gene rule | PMID
Pyruvate carboxylase | ATP + Bicarbonate + Pyruvate => ADP + H+ + Oxaloacetate + Phosphate | cytosol | 6.4.1.1 | WP_036195946.1 | -
Pyruvate dehydrogenase (dihydrolipoamide dehydrogenase) reversible | NAD+ + Dihydrolipoamide => H+ + NADH + Lipoamide | cytosol | 1.8.1.4 | WP_027075616.1 or WP_036194701.1 | -
Oxoglutarate dehydrogenase (lipoamide) | 2-Oxoglutarate + H+ + Lipoamide <=> CO2 + S Succinyldihydrolipoamide | cytosol | 1.2.4.2 | WP_027078176.1 | -

Genes: WP_027078176.1, WP_036195946.1, WP_027075616.1, WP_036194701.1

Subsystem: TCA cycle